Organism: Cardamine hirsuta
Source: MapMan bin assignment (PLAZA 5.0)

Genes assigned to this bin (5):
CARHR251430, CARHR251450, CARHR251460, CARHR251480, CARHR251490

MapMan bin: Clade-specific metabolism > Brassicaceae > glucosinolate biosynthesis > secondary modifications > glucosinolate 2-oxoglutarate-dependent dioxygenase (AOP)
Identifier: 30.1.1.10.2
Parent bin: Clade-specific metabolism > Brassicaceae > glucosinolate biosynthesis > secondary modifications
